A KEGG organism pathway
Organism: Streptomyces xanthophaeus (Prokaryotes > Bacteria > Actinomycetota > Streptomyces)
Derived from the reference map by orthology, which does not show that the pathway is active here.

[Reaction sequence 1]
1) Chorismate => Anthranilate. Chorismate + Ammonia <=> Anthranilate + Pyruvate + H2O (R00985, EC 4.1.3.27). Catalysed by anthranilate synthase component I: trpE_1 (KPP03845_102277); anthranilate synthase: trpE_3 (KPP03845_106229). Alternatively: Chorismate + L-Glutamine <=> Anthranilate + Pyruvate + L-Glutamate (R00986, EC 4.1.3.27). Catalysed by anthranilate synthase component I: trpE_1; anthranilate synthase: trpE_3.
2) Anthranilate <=> N-(5-Phospho-D-ribosyl)anthranilate. N-(5-Phospho-D-ribosyl)anthranilate + Diphosphate <=> Anthranilate + 5-Phospho-alpha-D-ribose 1-diphosphate (R01073, EC 2.4.2.18). Catalysed by anthranilate phosphoribosyltransferase: trpD (KPP03845_102390).
3) N-(5-Phospho-D-ribosyl)anthranilate <=> 1-(2-Carboxyphenylamino)-1-deoxy-D-ribulose 5-phosphate (R03509, EC 5.3.1.24). Catalysed by phosphoribosylanthranilate isomerase: trpF (KPP03845_104214); phosphoribosyl isomerase A: priA_2 (KPP03845_102283).
4) 1-(2-Carboxyphenylamino)-1-deoxy-D-ribulose 5-phosphate <=> Indoleglycerol phosphate. 1-(2-Carboxyphenylamino)-1-deoxy-D-ribulose 5-phosphate <=> Indoleglycerol phosphate + CO2 + H2O (R03508, EC 4.1.1.48). Catalysed by indole-3-glycerol phosphate synthase: trpC (KPP03845_102273).
5) Indoleglycerol phosphate <=> L-Tryptophan. L-Serine + Indoleglycerol phosphate <=> L-Tryptophan + D-Glyceraldehyde 3-phosphate + H2O (R02722, EC 4.2.1.20). Catalysed by tryptophan synthase alpha chain: trpA (KPP03845_102271); tryptophan synthase beta chain: trpB_2 (KPP03845_102272); tryptophan synthase beta chain: trpB_1 (KPP03845_101382).

[Reaction sequence 2 (genes listed for only part of it)]
1) Phosphoenolpyruvate + D-Erythrose 4-phosphate => 2-Dehydro-3-deoxy-D-arabino-heptonate 7-phosphate. Phosphoenolpyruvate + D-Erythrose 4-phosphate + H2O <=> 2-Dehydro-3-deoxy-D-arabino-heptonate 7-phosphate + Orthophosphate (R01826, EC 2.5.1.54). Catalysed by 3-deoxy-7-phosphoheptulonate synthase: aroH_1 (KPP03845_102363), aroH_2 (KPP03845_106216).
2) 2-Dehydro-3-deoxy-D-arabino-heptonate 7-phosphate => 3-Dehydroquinate. 2-Dehydro-3-deoxy-D-arabino-heptonate 7-phosphate <=> 3-Dehydroquinate + Orthophosphate (R03083, EC 4.2.3.4). Catalysed by 3-dehydroquinate synthase: aroB (KPP03845_101731).
3) 3-Dehydroquinate <=> 3-Dehydroshikimate. 3-Dehydroquinate <=> 3-Dehydroshikimate + H2O (R03084, EC 4.2.1.10). Catalysed by 3-dehydroquinate dehydratase II: aroQ (KPP03845_101730).
4) 3-Dehydroshikimate <=> Shikimate. Reaction R02413. No gene is listed for this step.
5) Shikimate => Shikimate 3-phosphate. ATP + Shikimate <=> ADP + Shikimate 3-phosphate (R02412, EC 2.7.1.71). Catalysed by shikimate kinase: aroK_2 (KPP03845_101732).
6) Shikimate 3-phosphate <=> 5-O-(1-Carboxyvinyl)-3-phosphoshikimate. Phosphoenolpyruvate + Shikimate 3-phosphate <=> Orthophosphate + 5-O-(1-Carboxyvinyl)-3-phosphoshikimate (R03460, EC 2.5.1.19). Catalysed by 3-phosphoshikimate 1-carboxyvinyltransferase: aroA (KPP03845_104985).
7) 5-O-(1-Carboxyvinyl)-3-phosphoshikimate => Chorismate. 5-O-(1-Carboxyvinyl)-3-phosphoshikimate <=> Chorismate + Orthophosphate (R01714, EC 4.2.3.5). Catalysed by chorismate synthase: aroC (KPP03845_101733).

[Reaction sequence 3]
1) Chorismate <=> Prephenate (R01715, EC 5.4.99.5). Catalysed by chorismate mutase: tyrA (KPP03845_102223); chorismate mutase: KPP03845_104577, KPP03845_106167.
2) Prephenate => Phenylpyruvate. Prephenate <=> Phenylpyruvate + H2O + CO2 (R01373, EC 4.2.1.51). Catalysed by prephenate dehydratase: pheA (KPP03845_103944).
3) Phenylpyruvate <=> L-Phenylalanine. L-Phenylalanine + 2-Oxoglutarate <=> Phenylpyruvate + L-Glutamate (R00694, EC 2.6.1.1, 2.6.1.9). Catalysed by aspartate aminotransferase: aspB (KPP03845_104471); aspartate aminotransferase: aspC_1 (KPP03845_105957); histidinol-phosphate aminotransferase: KPP03845_102102, hisC (KPP03845_102287), pat_3 (KPP03845_103918).

[Reaction sequence 4]
1) Chorismate <=> Prephenate. Reaction R01715 (tyrA, KPP03845_104577, KPP03845_106167), as in step 1 of reaction sequence 3.
2) Prephenate <=> 3-(4-Hydroxyphenyl)pyruvate. Prephenate + NAD+ <=> 3-(4-Hydroxyphenyl)pyruvate + CO2 + NADH + H+ (R01728, EC 1.3.1.12). Catalysed by prephenate dehydrogenase: tyrC (KPP03845_101994).
3) 3-(4-Hydroxyphenyl)pyruvate <=> L-Tyrosine. L-Tyrosine + 2-Oxoglutarate <=> 3-(4-Hydroxyphenyl)pyruvate + L-Glutamate (R00734, EC 2.6.1.1, 2.6.1.9). Catalysed by aspartate aminotransferase: aspB; aspartate aminotransferase: aspC_1; histidinol-phosphate aminotransferase: KPP03845_102102, hisC, pat_3.

[Further reactions]
* L-Arogenate => L-Phenylalanine. L-Arogenate <=> L-Phenylalanine + H2O + CO2 (R00691, EC 4.2.1.51). Catalysed by prephenate dehydratase: pheA.
* Indoleglycerol phosphate <=> Indole. Indoleglycerol phosphate <=> Indole + D-Glyceraldehyde 3-phosphate (R02340, EC 4.2.1.20). Catalysed by tryptophan synthase alpha chain: trpA; tryptophan synthase beta chain: trpB_2; tryptophan synthase beta chain: trpB_1.
* Indole => L-Tryptophan. L-Serine + Indole <=> L-Tryptophan + H2O (R00674, EC 4.2.1.20). Catalysed by tryptophan synthase alpha chain: trpA; tryptophan synthase beta chain: trpB_2; tryptophan synthase beta chain: trpB_1.

Name of this pathway: Phenylalanine, tyrosine and tryptophan biosynthesis - Streptomyces xanthophaeus
KEGG pathway sxt00400
Class: Metabolism > Amino acid metabolism

[Modules complete in this genome]
* Tryptophan biosynthesis, chorismate => tryptophan (M00023)
